A KEGG organism pathway
Organism: Enhydra lutris kenyoni (northern sea otter) (Eukaryotes > Animals > Mammals > Carnivora)
Projected from a reference pathway through KEGG orthologs, so not all of it need apply to this organism.

Interactions and regulation (reference wiring, genes placed by orthology):
  Acetylcholine activates 111144973 [CHRM3].
  111144973 [CHRM3] activates 111153498 [GNAQ].
  111153498 [GNAQ] activates 111141432 [PLCB] group (111141432 [PLCB], 111141620 [PLCB], 111150005 [PLCB], 111162302 [PLCB]).
  111141432 [PLCB] group activates D-myo-Inositol 1,4,5-trisphosphate.
  D-myo-Inositol 1,4,5-trisphosphate activates ITPR1/ITPR2/ITPR3.
  Diacylglycerol activates 111141432 [PLCB] group and 111158087 [PRKCA]/111162208 [PRKCB]/111139613 [PRKCG].
  111158087 [PRKCA]/111162208 [PRKCB]/111139613 [PRKCG] activates 111158717 [EZR] by phosphorylation.
  111158717 [EZR] binds 111145734 [ACTB_G1]/111160249 [ACTB_G1].
  111151210 [GAST] activates 111159502 [CCKBR].
  111159502 [CCKBR] activates 111153498 [GNAQ].
  Calcium cation activates 111148494 [CALM] group (111148494 [CALM], 111153268 [CALM], 111154855 [CALM], 111155835 [CALM], 111158594 [CALM], 111158606 [CALM], 111160633 [CALM]).
  111148494 [CALM] group activates 111140840 [CAMK2] group (111140840 [CAMK2], 111145432 [CAMK2], 111153485 [CAMK2], 111156985 [CAMK2]) and 111141709 [MYLK] group (111141709 [MYLK], 111154981 [MYLK], 111156670 [MYLK], 111157401 [MYLK]).
  111149469 [SST] activates 111158160 [SSTR2].
  111158160 [SSTR2] activates GNAI3/111143783 [GNAI]/111155312 [GNAI].
  GNAI3/111143783 [GNAI]/111155312 [GNAI] inhibits ADCY3 group (ADCY3, 111157054 [ADCY1], 111153427 [ADCY2], 111162403 [ADCY4], 111155044 [ADCY5], 111157825 [ADCY6], 111157326 [ADCY7], 111146667 [ADCY8], 111156133 [ADCY9]).
  ADCY3 group activates 3',5'-Cyclic AMP.
  3',5'-Cyclic AMP activates 111143399 [PKA]/111162516 [PKA].
  3',5'-Cyclic AMP indirectly activates 111155823 [KCNE2]/111149772 [KCNQ1] and KCNJ1 group (KCNJ1, KCNJ2, KCNJ10, KCNJ16).
  111143399 [PKA]/111162516 [PKA] activates 111158717 [EZR] by phosphorylation.
  Histamine activates 111141117 [HRH2].
  111141117 [HRH2] activates 111141312 [GNAS]/111141614 [GNAS].
  111141312 [GNAS]/111141614 [GNAS] activates ADCY3 group.

Genes:
  111141709: myosin light chain kinase 2, skeletal/cardiac muscle [K00907; EC 2.7.11.18]
  111154981: myosin light chain kinase, smooth muscle isoform X1 [K00907; EC 2.7.11.18]
  111156670: myosin light chain kinase family member 4 [K00907; EC 2.7.11.18]
  111157401: myosin light chain kinase 3 isoform X1 [K00907; EC 2.7.11.18]
  111138822: sodium/potassium-transporting ATPase subunit alpha-2 [K01539; EC 7.2.2.13]
  111138823: sodium/potassium-transporting ATPase subunit alpha-4 [K01539; EC 7.2.2.13]
  111139490: sodium/potassium-transporting ATPase subunit alpha-3 [K01539; EC 7.2.2.13]
  111143264: sodium/potassium-transporting ATPase subunit alpha-1 isoform X1 [K01539; EC 7.2.2.13]
  111150877: sodium/potassium-transporting ATPase subunit beta [K01540]
  111152174: sodium/potassium-transporting ATPase subunit beta [K01540]
  111157285: sodium/potassium-transporting ATPase subunit beta [K01540]
  111161212: sodium/potassium-transporting ATPase subunit beta [K01540]
  ATP4A (111161471): potassium-transporting ATPase alpha chain 1 [K01542; EC 7.2.2.19]
  ATP4B (111147139): potassium-transporting ATPase subunit beta [K01543; EC 7.2.2.19]
  111148494: calmodulin-1 isoform X1 [K02183]
  111153268: calmodulin-like protein 4 isoform X1 [K02183]
  111154855: calmodulin-like protein 6 [K02183]
  111155835: calmodulin-2 [K02183]
  111158594: calmodulin-like [K02183]
  111158606: calmodulin-like protein 3 [K02183]
  111160633: calmodulin-3 [K02183]
  111158087: protein kinase C alpha type isoform X1 [K02677; EC 2.7.11.13]
  111144973: muscarinic acetylcholine receptor M3 [K04131]
  111141117: histamine receptor H2 [K04150]
  111159502: cholecystokinin B receptor [K04195]
  111158160: somatostatin receptor 2 [K04218]
  111143399: cAMP-dependent protein kinase catalytic subunit beta isoform X1 [K04345; EC 2.7.11.11]
  111162516: cAMP-dependent protein kinase catalytic subunit alpha isoform X1 [K04345; EC 2.7.11.11]
  111140840: calcium/calmodulin-dependent protein kinase type II subunit alpha [K04515; EC 2.7.11.17]
  111145432: calcium/calmodulin-dependent protein kinase type II subunit gamma isoform X1 [K04515; EC 2.7.11.17]
  111153485: calcium/calmodulin-dependent protein kinase type II subunit delta isoform X1 [K04515; EC 2.7.11.17]
  111156985: calcium/calmodulin-dependent protein kinase type II subunit beta [K04515; EC 2.7.11.17]
  GNAI3 (111143343): guanine nucleotide-binding protein G(k) subunit alpha [K04630]
  111143783: guanine nucleotide-binding protein G(i) subunit alpha-2 [K04630]
  111155312: guanine nucleotide-binding protein G(i) subunit alpha-1 [K04630]
  111141312: neuroendocrine secretory protein 55 [K04632]
  111141614: LOW QUALITY PROTEIN: guanine nucleotide-binding protein G(s) subunit alpha isoforms XLas [K04632]
  111153498: guanine nucleotide-binding protein G(q) subunit alpha [K04634]
  111155823: potassium voltage-gated channel Isk-related subfamily E member 2 [K04896]
  111150823: potassium channel subfamily K member 2 [K04913]
  111148667: potassium channel subfamily K member 10 [K04920]
  111149772: potassium voltage-gated channel subfamily KQT member 1 [K04926]
  ITPR1 (111144005): inositol 1,4,5-triphosphate receptor type 1 [K04958]
  ITPR2 (111159979): inositol 1,4,5-triphosphate receptor type 2 [K04959]
  ITPR3 (111152507): inositol 1,4,5-triphosphate receptor type 3 [K04960]
  KCNJ1 (111153917): potassium inwardly-rectifying channel subfamily J member 1 [K04995]
  KCNJ2 (111158151): inward rectifier potassium channel 2 [K04996]
  KCNJ10 (111138946): potassium inwardly-rectifying channel subfamily J member 10 [K05003]
  KCNJ16 (111158186): potassium inwardly-rectifying channel subfamily J member 16 [K05009]
  CFTR (111152043): cystic fibrosis transmembrane conductance regulator [K05031; EC 5.6.1.6]
  111149469: somatostatin [K05237]
  111145734: actin, cytoplasmic 1 [K05692]
  111160249: actin, cytoplasmic 2 [K05692]
  111140152: sodium\/hydrogen exchanger 1 [K05742]
  111140243: sodium\/hydrogen exchanger 1 [K05742]
  111141432: 1-phosphatidylinositol 4,5-bisphosphate phosphodiesterase beta-1 [K05858; EC 3.1.4.11]
  111141620: 1-phosphatidylinositol 4,5-bisphosphate phosphodiesterase beta-4 isoform X1 [K05858; EC 3.1.4.11]
  111150005: 1-phosphatidylinositol 4,5-bisphosphate phosphodiesterase beta-3 isoform X1 [K05858; EC 3.1.4.11]
  111162302: 1-phosphatidylinositol 4,5-bisphosphate phosphodiesterase beta-2 isoform X1 [K05858; EC 3.1.4.11]
  111158717: ezrin [K08007]
  111157054: adenylate cyclase type 1 [K08041; EC 4.6.1.1]
  111153427: adenylate cyclase type 2 [K08042; EC 4.6.1.1]
  ADCY3 (111154044): adenylate cyclase type 3 isoform X1 [K08043; EC 4.6.1.1]
  111162403: adenylate cyclase type 4 isoform X1 [K08044; EC 4.6.1.1]
  111155044: adenylate cyclase type 5 [K08045; EC 4.6.1.1]
  111157825: adenylate cyclase type 6 [K08046; EC 4.6.1.1]
  111157326: adenylate cyclase type 7 isoform X1 [K08047; EC 4.6.1.1]
  111146667: adenylate cyclase type 8 [K08048; EC 4.6.1.1]
  111156133: adenylate cyclase type 9 [K08049; EC 4.6.1.1]
  111151210: gastrin [K13768]
  111154322: anion exchange protein 2 isoform X1 [K13855]
  111155939: sodium\/hydrogen exchanger 4 [K13961]
  111146693: anion exchange transporter [K13962]
  111146638: carbonic anhydrase 2 [K18245; EC 4.2.1.1]
  111162208: protein kinase C beta type isoform X1 [K19662; EC 2.7.11.13]
  111139613: protein kinase C gamma type [K19663; EC 2.7.11.13]

The pathway described above: Gastric acid secretion - Enhydra lutris kenyoni (northern sea otter)
KEGG pathway elk04971
Class: Organismal Systems > Digestive system
